XMP biosynthesis via salvage pathway in Yoonia maritima

Class: Purine metabolism. Proteins placed by automatic annotation (unreviewed entries).

Sub-pathway: XMP from xanthine
Step 1 of 1: xanthine phosphoribosyltransferase (EC 2.4.2.22); hypoxanthine phosphoribosyltransferase (EC 2.4.2.8). Genes: gpt (CLV80_103137, A0A2T0W1D1)
  XMP + diphosphate = xanthine + 5-phospho-alpha-D-ribose 1-diphosphate [RHEA:10800]
  GMP + diphosphate = guanine + 5-phospho-alpha-D-ribose 1-diphosphate [RHEA:25424]
  IMP + diphosphate = hypoxanthine + 5-phospho-alpha-D-ribose 1-diphosphate [RHEA:17973]
